Organism: Blastobotrys ciferrii. Proteins placed by automatic annotation (unreviewed entries).

Sub-pathway: ergosterol from zymosterol
Step 1 of 5: sterol 24-C-methyltransferase (EC 2.1.1.41). Genes: TRICI_006482 (A0A642UGJ8)
  zymosterol + S-adenosyl-L-methionine = fecosterol + S-adenosyl-L-homocysteine + H(+) [RHEA:21128]

Not placed at a step:
Other members. Genes: TRICI_005610 (A0A642UR73), TRICI_005609 (A0A642URK7), TRICI_003494 (A0A642V3L9)

Pathway: ergosterol biosynthesis (steroid metabolism) in Blastobotrys ciferrii.
